Photorespiration

Organism: Oryza punctata
Source: Plant Reactome R-OPU-1119312; GO: photorespiration (GO:0009853)

Inferred computationally, by protein orthology, from the curated rice pathway; names of forms and residue numbers follow that pathway's proteins.

Parent pathway: Metabolism and regulation

Steps (the source gives no order; links and order are inferred where one step's product is used by another):

1. D-ribulose-1,5-bisphosphate+O2 -> 2-phosphoglycolate+3-phosphoglycerate
Inputs: D-ribulose-1,5-bisphosphate + O2
Outputs: 2-phosphoglycolate + 3PG
Location: chloroplast
Catalyst: RuBisCO, ribulose-bisphosphate carboxylase activity (EC 4.1.1.39)
Where:
  D-ribulose-1,5-bisphosphate = D-ribose 1,5-bisphosphate
  2-phosphoglycolate = 2-phosphoglycolic acid
  3PG = 3-phosphonato-D-glycerate(3-)
  RuBisCO = complex of rbcS, Ghost homologue of rbcL
  rbcS = any of RBCS
Leads to: step 2

2. 2-phosphoglycolate+H2O -> glycolate+phosphate
Inputs: 2-phosphoglycolate + H2O
Outputs: glycolate + phosphate
Location: chloroplast
Catalyst: OPUNC09G02550, phosphoglycolate phosphatase activity (EC 3.1.3.18)
Where:
  glycolate = glycolic acid

3. glycine+5,10-CH2-THF -> serine+THF
Inputs: Gly + 5,10-methylene-THF
Outputs: L-Ser + THF
Location: mitochondrial matrix
Where:
  Gly = glycine
  5,10-methylene-THF = (6R)-5,10-methylenetetrahydrofolate(2-)
  L-Ser = L-serine zwitterion
  THF = (6S)-5,6,7,8-tetrahydrofolate(2-)
Leads to: step 4

4. glycine+NAD+THF -> 5,10-ch2-THF+CO2+NH3+NADH
Inputs: Gly + NAD+ + THF
Outputs: 5,10-methylene-THF + CO2 + NADH + NH3
Location: mitochondrial matrix
Catalyst: GDC, glycine dehydrogenase (decarboxylating) activity (EC 1.4.4.2)
Where:
  GDC = complex of GDC-H, OPUNC01G13470, OPUNC01G28290, Ghost homologue of GDC-T
  GDC-H = any of OPUNC06G21870, OPUNC10G14190
Leads to: step 3

5. glycolate+O2 -> glyoxylate+H2O2
Inputs: glycolate
Outputs: glyoxylate
Location: peroxisomal matrix
Catalyst: GLO, (S)-2-hydroxy-acid oxidase activity (EC 1.1.3.15)
Where:
  GLO = any of OPUNC07G03310, OPUNC07G20790, OPUNC03G33630
Leads to: step 6, step 7

6. glyoxylate+glutamate -> glycine+alpha-ketoglutarate
Inputs: L-Glu + glyoxylate
Outputs: Gly + 2OG
Location: peroxisomal matrix
Catalyst: OPUNC07G00440, glycine:2-oxoglutarate transaminase activity (EC 2.6.1.4)
Where:
  L-Glu = L-glutamic acid
  2OG = 2-oxoglutarate(2-)

7. serine+glyoxylate -> glycine+hydroxypyruvate
Inputs: L-Ser + glyoxylate
Outputs: hydroxypyruvate + Gly
Location: peroxisomal matrix
Catalyst: OPUNC08G17670, L-serine:glyoxylate transaminase activity (EC 2.6.1.45)
Where:
  hydroxypyruvate = 3-hydroxypyruvic acid

8. glycerate+ATP -> 3-phosphoglycerate+ADP
Inputs: glycerate + ATP
Outputs: ADP + 3PG
Location: chloroplast
Where:
  glycerate = D-glyceric acid

Genes (11): OPUNC01G13470, OPUNC01G28290, OPUNC03G33630, OPUNC06G21870, OPUNC07G00440, OPUNC07G03310, OPUNC07G20790, OPUNC08G17670, OPUNC09G02550, OPUNC10G14190, RBCS